Organism: Coraliomargarita akajimensis DSM 45221, genome GCF_000025905.1 (Verrucomicrobiota); 5 of 24 orthologous groups of one pathway present.

- CysG, Uroporphyrinogen-III C-methyltransferase (COG0007; EC 2.1.1.107): CAKA_RS05545 (WP_217175613.1, 512 aa)
- CobB, Cobyrinic acid a,c-diamide synthase (COG1797; EC 6.3.5.9;EC6.3.5.11): CAKA_RS12060 (WP_083777458.1, 454 aa)
- PduO, Cob(II)alamin adenosyltransferase (COG2096; EC 2.5.1.17): CAKA_RS03915 (WP_013042551.1, 173 aa)
- CobQ, Cobyric acid synthase (COG1492; EC 6.3.5.10): CAKA_RS10050 (WP_013043763.1, 480 aa)
- SirB, Sirohydrochlorin ferrochelatase (COG2138; EC 4.99.1.3): CAKA_RS07185 (WP_013043195.1, 284 aa)
Not found in this genome: CobF (COG2243), CobJ (COG1010), CobM (COG2875), CobK (COG2099), CobL (COG2241), CobL (COG2242), CobH (COG2082), CobN (COG1429), CobT2 (COG4547), BtuR (COG2109), CbiB (COG1270), CobY (COG2266), CobU (COG2087), CobS (COG0368), CbiK (COG4822), CbiG (COG2073), CbiD (COG1903), CobT (COG2038), CbiZ (COG1865)

Pathway or system: Cobalamine/B12 biosynthesis.
